Organism: Lonicera japonica
Source: MapMan bin assignment (PLAZA 5.0)

Genes assigned to this bin (1):
- Lj9P646T34

MapMan bin: RNA processing > organelle machinery > pre-mRNA splicing > mitochondrial RNA splicing > group-II intron splicing > splicing factor (mTERF)
Identifier: 16.11.4.2.1.5
Parent bin: RNA processing > organelle machinery > pre-mRNA splicing > mitochondrial RNA splicing > group-II intron splicing
